A KEGG organism pathway
Organism: Macaca nemestrina (pig-tailed macaque) (Eukaryotes > Animals > Mammals > Primates)
The steps and any description are KEGG's general ones. This genome's genes are matched to them by orthology.

Interactions and regulation (reference wiring, genes placed by orthology):
CSNK1E phosphorylates PER2.
PER2 activates the complex of CSNK1E + PER2.
The complex of CSNK1E + PER2 changes state to the complex of CSNK1E + PER2.
The complex of CSNK1E + PER2 changes state to the complex of CSNK1E + PER2.
The complex of CSNK1E + PER2 inhibits the complex of BMAL1 + CLOCK.
The complex of BMAL1 + CLOCK induces expression of PER2 and HLF.
HLF induces expression of CLOCK and BMAL1.
The complex of LSM12 + ATXN2L/ATXN2 indirectly activates PER2.

Genes:
CLOCK (105463534): circadian locomoter output cycles protein kaput isoform X1 [K02223; EC 2.3.1.48]
BMAL1 (105486906): aryl hydrocarbon receptor nuclear translocator-like protein 1 [K02296]
PER2 (105473817): period circadian protein homolog 2 isoform X1 [K02633]
GSK3B (105470323): glycogen synthase kinase-3 beta isoform X1 [K03083; EC 2.7.11.26]
CSNK1E (105464452): casein kinase I isoform X1 [K08960; EC 2.7.11.1]
HLF (105476770): hepatic leukemia factor [K09057]
ATXN2L (105482868): ataxin-2 [K23625]
ATXN2 (105493406): ataxin-2 [K23625]
LSM12 (105469326): protein LSM12 [K23643]

Name of this pathway: Circadian rhythm - fly - Macaca nemestrina (pig-tailed macaque)
KEGG pathway mni04711
Class: Organismal Systems > Environmental adaptation
